NAD salvage pathway V (PNC V cycle)

Organism: Zea mays CML69
Source: MaizeGDB_E2P2_CML69 E2P2 pathway table (computationally predicted pathway/genome database)

Reaction steps:
1. nicotinamide + H2O => ammonium + nicotinate (EC 3.5.1.19; NICOTINAMID-RXN)
   enzyme: nicotinamidase, encoded by Zm00020ab055150, Zm00020ab077680, Zm00020ab186120, Zm00020ab240500, Zm00020ab249870, Zm00020ab258700
   follows step 5
2. nicotinate + 5-phospho-α-D-ribose 1-diphosphate + ATP + H2O => β-nicotinate D-ribonucleotide + diphosphate + ADP + phosphate (EC 6.3.4.21; NICOTINATEPRIBOSYLTRANS-RXN)
   enzyme: nicotinate phosphoribosyltransferase, encoded by Zm00020ab064460, Zm00020ab083790, Zm00020ab429600
3. β-nicotinate D-ribonucleotide + ATP + H+ => nicotinate adenine dinucleotide + diphosphate (EC 2.7.7.18; NICONUCADENYLYLTRAN-RXN)
   enzyme: nicotinate-nucleotide adenylyltransferase, encoded by Zm00020ab193960
4. ATP + nicotinate adenine dinucleotide + L-glutamine + H2O => H+ + L-glutamate + AMP + diphosphate + NAD+ (EC 6.3.5.1; NAD-SYNTH-GLN-RXN)
   enzyme: NAD(+) synthase (glutamine-hydrolyzing), encoded by Zm00020ab095540
5. a [histone]-N6-acetyl-L-lysine + NAD+ + H2O => a [histone]-L-lysine + 2''-O-acetyl-ADP-ribose + nicotinamide (EC 2.3.1.286; RXN-15025)
   no enzyme is linked to this step in the database

Genes (11): Zm00020ab055150, Zm00020ab077680, Zm00020ab186120, Zm00020ab240500, Zm00020ab249870, Zm00020ab258700, Zm00020ab064460, Zm00020ab083790, Zm00020ab429600, Zm00020ab193960, Zm00020ab095540

Identifier: PWY3O-4107
Synonyms: Preiss-Handler pathway
Pathway class: NAD Biosynthesis
Linked pathways: β-nicotinate D-ribonucleotide -> NAD de novo biosynthesis II (from tryptophan) -> nicotinate riboside salvage pathway I; nicotinamide -> nicotinamide riboside salvage pathway II; NAD+ -> NAD salvage pathway IV (from nicotinamide riboside)
Evidence in the reference record: computational
References: PMID 11884393

Summary (from the reference record of this pathway):
Nicotinamide adenine dinucleotide (NAD) is an essential cofactor for cellular redox reactions and energy metabolism. NAD also has been shown to be an important substrate in a variety of biological processes, including transcriptional regulation, DNA repair, calcium-dependent signaling pathways, calorie-restriction-mediated life-span extension and age-associated diseases [PMID 12736687, 12648681]. NAD appears to affect these processes by regulating the Sir2p family of NAD-dependent deacetylases (Sirtuins) [PMID 12648681]. 

There are a number of pathways for NAD biosynthesis. In yeast and most other organisms, the two major pathways are de novo synthesis of NAD (the de novo pathway) and regeneration of NAD from its nicotinamide degradation products (the NAD salvage pathway) [PMID 12972620, 12648681]. NAD is synthesized de novo from tryptophan via kynurenine [PMID 12972620]. In this pathway tryptophan is converted to nicotinic acid mononucleotide (NAMN) in 6 enzymatic steps (catalyzed by Bna1-2p, and Bna4-7p) and one non-enzymatic step [PMID 12972620]. At NAMN the de novo pathway converges with the NAD salvage pathway and the last two steps to NAD are shared [PMID 12972620, 12648681]. In the yeast NAD salvage pathway, the vitamin precursors nicotinamide and nicotinic acid are converted to NAMN, the point of convergence with the de novo pathway [PMID 12648681]. The steps from nicotinic acid to NAD were elucidated by Preiss and Handler and are sometimes referred to as the Preiss-Handler pathway [PMID 13416279, 13563526]. Yeast can also import extracellular nicotinic acid into the cell by the permease Tna1p and then convert it into NAD via the Preiss-Handler pathway [PMID 12648681].

There are four additional pathways for synthesizing NAD in yeast: two salvage pathways from the vitamin precursor nicotinamide riboside (NR) and two salvage pathways from nicotinic acid riboside (NaR) [PMID 15137942, 17482543, 17914902]. Three of these salvage pathways converge first with the NAD salvage pathway and then with the de novo pathway, while the fourth, the NR salvage pathway I, is independent of both of these pathways. In the NR salvage pathway I, NR is phosphorylated to nicotinamide mononucleotide by the kinase Nrk1p, and then adenylated to NAD by Nma1p or Nma2p [PMID 15137942]. Bacteria such as Haemophilus influenza that lack the enzymes of the de novo and Preiss-Handler pathway can synthesize NAD from NR and nicotinamide mononucleotide as well [PMID 15137942]. Humans also appear to have this NR salvage pathway [PMID 15137942]. Yeast have a second NR salvage pathway (NR salvage pathway II) that is independent of Nrk1p; in NR salvage pathway II NR is split into a ribosyl product and nicotinamide, which is subsequently converted to NAD via enzymes of the NAD salvage pathway and de novo pathway [PMID 17482543]. The initial steps in the two NaR salvage pathways are similar to those of the NR salvage pathways and are catalyzed by the same enzymes; Nrk1p catalyzes the first step in the NR and NaR salvage pathways I and Urh1p and Pnp1p catalyze the first steps of the NR and NaR salvage pathways II [PMID 17914902].
